# Folate biosynthesis - Mesorhizobium sp. WSM1497
KEGG pathway mesw00790
Organism: Mesorhizobium sp. WSM1497 (Prokaryotes > Bacteria > Alphaproteobacteria > Mesorhizobium)
Genes are placed on KEGG's reference pathway by orthology. The organism may not use every step.
Class: Metabolism > Metabolism of cofactors and vitamins

Tetrahydrofolate biosynthesis, GTP => THF (module M00126, complete in this genome)
Step 1: GTP => Formamidopyrimidine nucleoside triphosphate. GTP + H2O <=> Formamidopyrimidine nucleoside triphosphate (R00428, EC 3.5.4.16). Catalysed by GTP cyclohydrolase IA: A9K65_021075, A9K65_023350.
Step 2: Formamidopyrimidine nucleoside triphosphate => 2,5-Diaminopyrimidine nucleoside triphosphate. Formamidopyrimidine nucleoside triphosphate + H2O <=> 2,5-Diaminopyrimidine nucleoside triphosphate + Formate (R05046, EC 3.5.4.16). Catalysed by GTP cyclohydrolase IA: A9K65_021075, A9K65_023350.
Step 3: 2,5-Diaminopyrimidine nucleoside triphosphate <=> 2,5-Diamino-6-(5'-triphosphoryl-3',4'-trihydroxy-2'-oxopentyl)-amino-4-oxopyrimidine (R05048, EC 3.5.4.16). Catalysed by GTP cyclohydrolase IA: A9K65_021075, A9K65_023350.
Step 4: 2,5-Diamino-6-(5'-triphosphoryl-3',4'-trihydroxy-2'-oxopentyl)-amino-4-oxopyrimidine => 7,8-Dihydroneopterin 3'-triphosphate. 7,8-Dihydroneopterin 3'-triphosphate + H2O <=> 2,5-Diamino-6-(5'-triphosphoryl-3',4'-trihydroxy-2'-oxopentyl)-amino-4-oxopyrimidine (R04639, EC 3.5.4.16). Catalysed by GTP cyclohydrolase IA: A9K65_021075, A9K65_023350.
Step 5: 7,8-Dihydroneopterin 3'-triphosphate => Dihydroneopterin phosphate. Reaction R04638. No gene is listed for this step.
Step 6: Dihydroneopterin phosphate => 7,8-Dihydroneopterin. Reaction R04621. No gene is listed for this step.
* Alternative to steps 5-6: 7,8-Dihydroneopterin 3'-triphosphate => 7,8-Dihydroneopterin. 7,8-Dihydroneopterin 3'-triphosphate + 3 H2O <=> 7,8-Dihydroneopterin + 3 Orthophosphate (R04620, EC 3.1.3.1). Catalysed by alkaline phosphatase D: A9K65_005910.
Step 7: 7,8-Dihydroneopterin => 6-(Hydroxymethyl)-7,8-dihydropterin. 7,8-Dihydroneopterin <=> Glycolaldehyde + 6-(Hydroxymethyl)-7,8-dihydropterin (R03504, EC 4.1.2.25). Catalysed by 7,8-dihydroneopterin aldolase/epimerase/oxygenase: A9K65_022785.
Step 8: 6-(Hydroxymethyl)-7,8-dihydropterin => 6-Hydroxymethyl-7,8-dihydropterin diphosphate. ATP + 6-(Hydroxymethyl)-7,8-dihydropterin <=> AMP + 6-Hydroxymethyl-7,8-dihydropterin diphosphate (R03503, EC 2.7.6.3). Catalysed by 2-amino-4-hydroxy-6-hydroxymethyldihydropteridine diphosphokinase: A9K65_022780.
Step 9: From the product of step 7: 6-(Hydroxymethyl)-7,8-dihydropterin => Dihydropteroate. 6-(Hydroxymethyl)-7,8-dihydropterin + 4-Aminobenzoate <=> Dihydropteroate + H2O (R03066, EC 2.5.1.15). Catalysed by dihydropteroate synthase: A9K65_022790.
Step 10: From the product of step 8: 6-Hydroxymethyl-7,8-dihydropterin diphosphate => Dihydropteroate. 6-Hydroxymethyl-7,8-dihydropterin diphosphate + 4-Aminobenzoate <=> Diphosphate + Dihydropteroate (R03067, EC 2.5.1.15). Catalysed by dihydropteroate synthase: A9K65_022790.
Step 11: Dihydropteroate => Dihydrofolate. ATP + Dihydropteroate + L-Glutamate <=> ADP + Orthophosphate + Dihydrofolate (R02237, EC 6.3.2.12, 6.3.2.17). Catalysed by dihydrofolate synthase / folylpolyglutamate synthase: A9K65_002275.
Step 12: Dihydrofolate <=> Tetrahydrofolate. Tetrahydrofolate + NAD+ <=> Dihydrofolate + NADH + H+ (R00936, EC 1.5.1.3). Catalysed by dihydrofolate reductase: A9K65_017460. Alternatively: Tetrahydrofolate + NADP+ <=> Dihydrofolate + NADPH + H+ (R00939, EC 1.5.1.3). Catalysed by dihydrofolate reductase: A9K65_017460.

PreQ1 biosynthesis, GTP => 7-Aminomethyl-7-deazaguanine (module M00988, complete in this genome)
Step 1: GTP => Formamidopyrimidine nucleoside triphosphate. Reaction R00428 (A9K65_021075, A9K65_023350), as in step 1 of module M00126.
Step 2: Formamidopyrimidine nucleoside triphosphate => 2,5-Diaminopyrimidine nucleoside triphosphate. Reaction R05046 (A9K65_021075, A9K65_023350), as in step 2 of module M00126.
Step 3: 2,5-Diaminopyrimidine nucleoside triphosphate => 2,5-Diamino-6-(5'-triphosphoryl-3',4'-trihydroxy-2'-oxopentyl)-amino-4-oxopyrimidine. Reaction R05048 (A9K65_021075, A9K65_023350), as in step 3 of module M00126.
Step 4: 2,5-Diamino-6-(5'-triphosphoryl-3',4'-trihydroxy-2'-oxopentyl)-amino-4-oxopyrimidine => 7,8-Dihydroneopterin 3'-triphosphate. Reaction R04639 (A9K65_021075, A9K65_023350), as in step 4 of module M00126.
Step 5: 7,8-Dihydroneopterin 3'-triphosphate => 6-Carboxy-5,6,7,8-tetrahydropterin. 7,8-Dihydroneopterin 3'-triphosphate + H2O <=> 6-Carboxy-5,6,7,8-tetrahydropterin + Acetaldehyde + Triphosphate (R09959, EC 4.1.2.50). Catalysed by 6-pyruvoyltetrahydropterin/6-carboxytetrahydropterin synthase: A9K65_030185.
Step 6: 6-Carboxy-5,6,7,8-tetrahydropterin => 7-Carboxy-7-carbaguanine. 6-Carboxy-5,6,7,8-tetrahydropterin <=> 7-Carboxy-7-carbaguanine + Ammonia (R10002, EC 4.3.99.3). Catalysed by 7-carboxy-7-deazaguanine synthase: A9K65_030180.
Step 7: 7-Carboxy-7-carbaguanine => 7-Cyano-7-carbaguanine. 2 ATP + Ammonia + 7-Carboxy-7-carbaguanine <=> 2 AMP + 2 Diphosphate + 7-Cyano-7-carbaguanine (R09978, EC 6.3.4.20). Catalysed by 7-cyano-7-deazaguanine synthase: A9K65_030190.
Step 8: 7-Cyano-7-carbaguanine => 7-Aminomethyl-7-carbaguanine. 7-Aminomethyl-7-carbaguanine + 2 NADP+ <=> 7-Cyano-7-carbaguanine + 2 NADPH + 2 H+ (R07605, EC 1.7.1.13). Catalysed by 7-cyano-7-deazaguanine reductase: A9K65_025140.

Molybdenum cofactor biosynthesis, GTP => molybdenum cofactor (module M00880, complete in this genome)
Step 1: GTP => (8S)-3',8-Cyclo-7,8-dihydroguanosine 5'-triphosphate. GTP + S-Adenosyl-L-methionine + Reduced acceptor <=> (8S)-3',8-Cyclo-7,8-dihydroguanosine 5'-triphosphate + 5'-Deoxyadenosine + L-Methionine + Acceptor (R09394, EC 4.1.99.22). Catalysed by GTP 3',8-cyclase: A9K65_020630.
Step 2: (8S)-3',8-Cyclo-7,8-dihydroguanosine 5'-triphosphate => Precursor Z. (8S)-3',8-Cyclo-7,8-dihydroguanosine 5'-triphosphate + H2O <=> Precursor Z + Diphosphate (R11372, EC 4.6.1.17). Catalysed by cyclic pyranopterin monophosphate synthase: A9K65_022095.
Step 3: Precursor Z => Molybdopterin. Precursor Z + 2 Thiocarboxy-[sulfur-carrier protein] <=> Molybdopterin + 2 Sulfur-carrier protein (R09395, EC 2.8.1.12). Catalysed by molybdopterin synthase catalytic subunit: A9K65_025930.
Step 4: Molybdopterin => Adenylated molybdopterin. ATP + Molybdopterin <=> Diphosphate + Adenylated molybdopterin (R09726, EC 2.7.7.75). Catalysed by molybdopterin adenylyltransferase: A9K65_027900.
Step 5: Adenylated molybdopterin => Molybdoenzyme molybdenum cofactor. Adenylated molybdopterin + Molybdate <=> Molybdoenzyme molybdenum cofactor + AMP + H2O (R09735, EC 2.10.1.1). Catalysed by molybdopterin molybdotransferase: A9K65_021305, A9K65_021320, A9K65_021325, A9K65_022100.

Further reactions
* GTP => 2,5-Diamino-6-(5-phospho-D-ribosylamino)pyrimidin-4(3H)-one. GTP + 4 H2O <=> Formate + 2,5-Diamino-6-(5-phospho-D-ribosylamino)pyrimidin-4(3H)-one + 2 Orthophosphate (R00425, EC 3.5.4.25). Catalysed by 3,4-dihydroxy 2-butanone 4-phosphate synthase / GTP cyclohydrolase II: A9K65_027720.
* 7,8-Dihydroneopterin 3'-triphosphate => 6-Pyruvoyltetrahydropterin. 7,8-Dihydroneopterin 3'-triphosphate <=> 6-Pyruvoyltetrahydropterin + Triphosphate (R04286, EC 4.2.3.12). Catalysed by 6-pyruvoyltetrahydropterin/6-carboxytetrahydropterin synthase: A9K65_030185.
* 7,8-Dihydroneopterin => 7,8-Dihydroxanthopterin. 7,8-Dihydroneopterin + Oxygen <=> 7,8-Dihydroxanthopterin + Formate + Glycolaldehyde (R11037, EC 1.13.11.81). Catalysed by 7,8-dihydroneopterin aldolase/epimerase/oxygenase: A9K65_022785.
* 7,8-Dihydroneopterin <=> 7,8-Dihydromonapterin (R11073, EC 5.1.99.8). Catalysed by 7,8-dihydroneopterin aldolase/epimerase/oxygenase: A9K65_022785.
* Dihydrofolate <=> Folate. Dihydrofolate + NAD+ <=> Folate + NADH + H+ (R02235, EC 1.5.1.3). Catalysed by dihydrofolate reductase: A9K65_017460.
* Folate => Tetrahydrofolate. Tetrahydrofolate + 2 NAD+ <=> Folate + 2 NADH + 2 H+ (R00937, EC 1.5.1.3). Catalysed by dihydrofolate reductase: A9K65_017460.
* Tetrahydrofolate <=> THF-L-glutamate. ATP + Tetrahydrofolate + L-Glutamate <=> ADP + Orthophosphate + THF-L-glutamate (R00942, EC 6.3.2.17). Catalysed by dihydrofolate synthase / folylpolyglutamate synthase: A9K65_002275.
* Folate => Tetrahydrofolate. Tetrahydrofolate + 2 NADP+ <=> Folate + 2 NADPH + 2 H+ (R00940, EC 1.5.1.3). Catalysed by dihydrofolate reductase: A9K65_017460.
* Dihydrofolate <=> Folate. Dihydrofolate + NADP+ <=> Folate + NADPH + H+ (R02236, EC 1.5.1.3). Catalysed by dihydrofolate reductase: A9K65_017460.
* Tetrahydrobiopterin => 4a-Hydroxytetrahydrobiopterin. L-Phenylalanine + Tetrahydrobiopterin + Oxygen <=> L-Tyrosine + 4a-Hydroxytetrahydrobiopterin (R07211, EC 1.14.16.1). Catalysed by phenylalanine-4-hydroxylase: A9K65_003105.
* 4a-Hydroxytetrahydrobiopterin => Dihydrobiopterin. 4a-Hydroxytetrahydrobiopterin <=> Dihydrobiopterin + H2O (R04734, EC 4.2.1.96). Catalysed by 4a-hydroxytetrahydrobiopterin dehydratase: A9K65_004955, A9K65_023600.
* 7,8-Dihydrobiopterin => Tetrahydrobiopterin. Tetrahydrobiopterin + NADP+ <=> 7,8-Dihydrobiopterin + NADPH + H+ (R11765, EC 1.5.1.3). Catalysed by dihydrofolate reductase: A9K65_017460.
* Molybdoenzyme molybdenum cofactor => Guanylyl molybdenum cofactor. Molybdoenzyme molybdenum cofactor + GTP <=> Guanylyl molybdenum cofactor + Diphosphate (R11581, EC 2.7.7.77). Catalysed by molybdenum cofactor guanylyltransferase: A9K65_020650, A9K65_021315.
* Chorismate => 4-Amino-4-deoxychorismate. Chorismate + L-Glutamine <=> 4-Amino-4-deoxychorismate + L-Glutamate (R01716, EC 2.6.1.85). Catalysed by para-aminobenzoate synthetase component I: A9K65_009890.
* 4-Amino-4-deoxychorismate => 4-Aminobenzoate. 4-Amino-4-deoxychorismate <=> 4-Aminobenzoate + Pyruvate (R05553, EC 4.1.3.38). Catalysed by 4-amino-4-deoxychorismate lyase: A9K65_009885.
* 5,6,7,8-Tetrahydromethanopterin => Tetrahydrosarcinapterin. ATP + 5,6,7,8-Tetrahydromethanopterin + L-Glutamate <=> ADP + Orthophosphate + Tetrahydrosarcinapterin (R09594, EC 6.3.2.33). Catalysed by tetrahydromethanopterin:alpha-L-glutamate ligase: A9K65_023625.
* 7,8-Dihydromethanopterin => 5,6,7,8-Tetrahydromethanopterin. 5,6,7,8-Tetrahydromethanopterin + Acceptor <=> 7,8-Dihydromethanopterin + Reduced acceptor (R10802, EC 1.5.99.15). Catalysed by dihydromethanopterin reductase (acceptor): A9K65_023660.
* 5-Phospho-alpha-D-ribose 1-diphosphate + 4-Hydroxybenzoate => 4-(beta-D-Ribofuranosyl)phenol 5'-phosphate. 5-Phospho-alpha-D-ribose 1-diphosphate + 4-Hydroxybenzoate <=> 4-(beta-D-Ribofuranosyl)phenol 5'-phosphate + CO2 + Diphosphate (R11102, EC 2.4.2.54). Catalysed by beta-ribofuranosylaminobenzene 5'-phosphate synthase: A9K65_023605.
* THF-polyglutamate <=> THF-polyglutamate. ATP + THF-polyglutamate(n) + L-Glutamate <=> ADP + Orthophosphate + THF-polyglutamate(n+1) (R04241, EC 6.3.2.17). Catalysed by dihydrofolate synthase / folylpolyglutamate synthase: A9K65_002275.

Modules complete in this genome
* Tetrahydrofolate biosynthesis, GTP => THF (M00126)
* Molybdenum cofactor biosynthesis, GTP => molybdenum cofactor (M00880)
* PreQ1 biosynthesis, GTP => 7-Aminomethyl-7-deazaguanine (M00988)
